A KEGG organism pathway
Organism: Levilactobacillus zymae (Prokaryotes > Bacteria > Bacilli > Levilactobacillus)
Derived from the reference map by orthology, which does not show that the pathway is active here.

Genes:
  LZ3411_0284: FIG00747604: hypothetical protein [K01201; EC 3.2.1.45]
  LZ3411_0629: Beta-glucuronidase [K01195; EC 3.2.1.31]
  LZ3411_0120: Beta-hexosaminidase [K12373; EC 3.2.1.52]

This pathway is Lysosome - Levilactobacillus zymae.
KEGG pathway lzy04142
Class: Cellular Processes > Transport and catabolism

Lysosomes are membrane-delimited organelles in animal cells serving as the cell's main digestive compartment to which all sorts of macromolecules are delivered for degradation. They contain more than 40 hydrolases in an acidic environment (pH of about 5). After synthesis in the ER, lysosomal enzymes are decorated with mannose-6-phosphate residues, which are recognized by mannose-6-phosphate receptors in the trans-Golgi network. They are packaged into clathrin-coated vesicles and are transported to late endosomes. Substances for digestion are acquired by the lysosomes via a series of processes including endocytosis, phagocytosis, and autophagy.
